Organism: Quercus suber

Inferred computationally, by protein orthology, from the curated rice pathway; names of forms and residue numbers follow that pathway's proteins.

Steps, following the curated links (steps without a link are placed after those that make their inputs), forming a cycle whose starting point here is arbitrary:

Reaction 1: UTP--glucose-1-phosphate uridylyltransferase
Reaction: PPi + UDP-Glc => G1P + UTP
Takes place in: cytosol
Enzyme or catalyst: gene-CFP56_43356, UTP:glucose-1-phosphate uridylyltransferase activity (EC 2.7.7.9)
Where:
  UDP-Glc = UDP-alpha-D-glucose(2-)
  G1P = alpha-D-glucose 1-phosphate(2-)
Follows, from another pathway: Phosphoglucomutase
Followed by: step 3, step 2
Leads on, in another pathway, to: Phosphoglucomutase; Sucrose-phosphate synthase; Phosphoglucomutase (plastid stroma)

Reaction 2: UDP-glucose 4-epimerase
Reaction: UDP-Gal => UDP-Glc
Takes place in: cytosol
Enzyme or catalyst: UDP-glucose 4-epimerase, UDP-glucose 4-epimerase activity (EC 5.1.3.2)
Where:
  UDP-Gal = UDP-alpha-D-galactose(2-)
  UDP-glucose 4-epimerase = any of gene-CFP56_39572, gene-CFP56_31951
Followed by: step 3, step 1

Reaction 3: Sucrose synthase
Reaction: Fru + UDP-Glc => Suc + UDP
Takes place in: cytosol
Enzyme or catalyst: sucrose synthase, sucrose synthase activity (EC 2.4.1.13)
Where:
  Fru = D-fructose
  Suc = sucrose
  sucrose synthase = any of Homologues of sucrose synthase (LOC_OS07G42490.1), Homologues of sucrose synthase (LOC_OS04G24430.1), Homologues of sucrose synthase (LOC_OS03G22120.1)
  Homologues of sucrose synthase (LOC_OS07G42490.1) = any of gene-CFP56_25306, gene-CFP56_36981, gene-CFP56_36980
  Homologues of sucrose synthase (LOC_OS04G24430.1) = any of gene-CFP56_02399, gene-CFP56_15809
  Homologues of sucrose synthase (LOC_OS03G22120.1) = any of gene-CFP56_51111, gene-CFP56_68948, gene-CFP56_68947
Followed by: step 1

Reaction 4: Galactokinase
Reaction: ATP + Gal => Gal1P + ADP
Takes place in: cytosol
Enzyme or catalyst: LOC111983133, galactokinase activity (EC 2.7.1.6)
Where:
  Gal = aldehydo-D-galactose
  Gal1P = alpha-D-galactose 1-phosphate

Participating genes (12): LOC111983133, gene-CFP56_02399, gene-CFP56_15809, gene-CFP56_25306, gene-CFP56_31951, gene-CFP56_36980, gene-CFP56_36981, gene-CFP56_39572, gene-CFP56_43356, gene-CFP56_51111, gene-CFP56_68947, gene-CFP56_68948

These steps make up the pathway: Galactose degradation II
Plant Reactome R-QSU-1119452; GO: beta-D-galactose catabolic process via UDP-galactose, Leloir pathway (GO:0033499)

Parent pathway: Carbohydrate metabolism